Organism: Paxillus rubicundulus Ve08.2h10. Proteins placed by automatic annotation (unreviewed entries).

Other members. Genes: PAXRUDRAFT_832347 (A0A0D0CHM8), PAXRUDRAFT_833269 (A0A0D0CZ08), PAXRUDRAFT_12097 (A0A0D0DB30), PAXRUDRAFT_831640 (A0A0D0DHY0), PAXRUDRAFT_823980 (A0A0D0DIY8), PAXRUDRAFT_475981 (A0A0D0DLW4), PAXRUDRAFT_822351 (A0A0D0DM89), PAXRUDRAFT_832010 (A0A0D0DU48), PAXRUDRAFT_831594 (A0A0D0DWP4), PAXRUDRAFT_129271 (A0A0D0DYA1), PAXRUDRAFT_829545 (A0A0D0E003), PAXRUDRAFT_822522 (A0A0D0E538), PAXRUDRAFT_825063 (A0A0D0E6X3), PAXRUDRAFT_827297 (A0A0D0E8R0), PAXRUDRAFT_827158 (A0A0D0E8X1), PAXRUDRAFT_130794 (A0A0D0EA62), PAXRUDRAFT_824245 (A0A0D0EBS2), PAXRUDRAFT_822296 (A0A0D0ECR8)

Pathway: protein ubiquitination (protein modification) in Paxillus rubicundulus Ve08.2h10.
